Organism: Arabidopsis thaliana
Source: MapMan bin assignment (Mercator4 X4, Ensembl Plants 39)

Aminotransferase (2):
AlaAT1, ALAAT2

MapMan bin: Amino acid metabolism > biosynthesis > pyruvate family > alanine
Identifier: 4.1.3.1
Parent bin: Amino acid metabolism > biosynthesis > pyruvate family
Child terms with annotated genes: Amino acid metabolism > biosynthesis > pyruvate family > alanine > alanine aminotransferase (2)
